RNA processing > pre-mRNA splicing > U2-type-intron-specific major spliceosome > U4/U6 small nuclear ribonucleoprotein particle (snRNP) > protein factor (PRPF4)
Arabidopsis thaliana, MapMan bin assignment (PLAZA 5.0)

Identifier: 16.2.1.3.2
Parent bin: RNA processing > pre-mRNA splicing > U2-type-intron-specific major spliceosome > U4/U6 small nuclear ribonucleoprotein particle (snRNP)

Genes assigned to this bin (2):
- AT2G05720 (Transducin/WD40 repeat-like superfamily protein)
- LIS (WD-40 repeat family protein / small nuclear ribonucleoprotein Prp4p-like protein)
